Pathway: Selenocompound metabolism - Litchfieldia suaedae
KEGG pathway csua00450
Organism: Litchfieldia suaedae (Prokaryotes > Bacteria > Bacilli > Litchfieldia)
Derived from the reference map by orthology, which does not show that the pathway is active here.
Class: Metabolism > Metabolism of other amino acids

Reactions
  L-Selenocysteine => L-Alanine + Hydrogen selenide. L-Selenocysteine + Reduced acceptor <=> Hydrogen selenide + L-Alanine + Acceptor (R03599, EC 4.4.1.16). Catalysed by cysteine desulfurase / selenocysteine lyase: IM538_20340.
  Hydrogen selenide => Selenophosphoric acid. ATP + Hydrogen selenide + H2O <=> AMP + Selenophosphoric acid + Orthophosphate (R03595, EC 2.7.9.3). Catalysed by selenide, water dikinase: selD (IM538_11680).
  L-Seryl-tRNA(Sec) + Selenophosphoric acid => L-Selenocysteinyl-tRNA(Sec). L-Seryl-tRNA(Sec) + Selenophosphoric acid <=> L-Selenocysteinyl-tRNA(Sec) + Orthophosphate (R08219, EC 2.9.1.1). Catalysed by L-seryl-tRNA(Ser) seleniumtransferase: IM538_11420.
  Selenate => Adenylyl selenate. ATP + Selenate <=> Diphosphate + Adenylyl selenate (R04929, EC 2.7.7.4). Catalysed by sulfate adenylyltransferase: sat (IM538_15035).
  L-Selenocystathionine => Selenohomocysteine. L-Selenocystathionine + H2O <=> Selenohomocysteine + Ammonia + Pyruvate (R04941, EC 4.4.1.13). Catalysed by cysteine-S-conjugate beta-lyase: IM538_19955.
  Selenohomocysteine => L-Selenomethionine. Selenohomocysteine + 5-Methyltetrahydropteroyltri-L-glutamate <=> L-Selenomethionine + Tetrahydropteroyltri-L-glutamate (R09365, EC 2.1.1.13). Catalysed by 5-methyltetrahydrofolate--homocysteine methyltransferase: metH (IM538_05120); methionine synthase / methylenetetrahydrofolate reductase (NADH): IM538_05125.
  L-Selenomethionine => Methaneselenol. L-Selenomethionine + H2O <=> Methaneselenol + Ammonia + 2-Oxobutanoate (R04770, EC 4.4.1.11). Catalysed by methionine-gamma-lyase: megL (IM538_18895).
  L-Selenomethionine => Selenomethionyl-tRNA(Met). ATP + L-Selenomethionine + tRNA(Met) <=> AMP + Diphosphate + Selenomethionyl-tRNA(Met) (R04773, EC 6.1.1.10). Catalysed by methionyl-tRNA synthetase: metG (IM538_00255).
  Selenite => Hydrogen selenide. Hydrogen selenide + 3 NADP+ + 3 H2O <=> Selenite + 3 NADPH + 5 H+ (R03596, EC 1.8.1.9). Catalysed by thioredoxin reductase (NADPH): trxB (IM538_20865).
  Methylselenic acid => Methaneselenol. 2 NADPH + 2 H+ + Methylselenic acid <=> 2 NADP+ + 2 H2O + Methaneselenol (R09372, EC 1.8.1.9). Catalysed by thioredoxin reductase (NADPH): trxB.
